Trehalose biosynthesis in Halopelagius longus

Class: Glycan biosynthesis. Proteins placed by automatic annotation (unreviewed entries).

Member: trehalose-phosphatase (EC 3.1.3.12). Genes: otsB (DWB78_12960, A0A370IUL0)
  alpha,alpha-trehalose 6-phosphate + H2O = alpha,alpha-trehalose + phosphate [RHEA:23420]
